Phytoene biosynthesis in Epicoccum nigrum

Class: Carotenoid biosynthesis. Proteins placed by automatic annotation (unreviewed entries).

Sub-pathway: all-trans-phytoene from geranylgeranyl diphosphate
Step 1 of 1: 15-cis-phytoene synthase (EC 2.5.1.32); lycopene beta-cyclase (EC 5.5.1.19). Genes: B5807_08089 (A0A1Y2LQX9)
  2 (2E,6E,10E)-geranylgeranyl diphosphate = 15-cis-phytoene + 2 diphosphate [RHEA:34475]
  all-trans-lycopene = gamma-carotene [RHEA:32219]
  gamma-carotene = all-trans-beta-carotene [RHEA:32239]
